DNA damage response > homologous recombination repair (HR) > Smc5-Smc6 complex > NSE2-SMC5-SMC6 subcomplex > component SMC5
Glycine max, MapMan bin assignment (PLAZA 5.0)

Identifier: 14.3.6.1.1
Parent bin: DNA damage response > homologous recombination repair (HR) > Smc5-Smc6 complex > NSE2-SMC5-SMC6 subcomplex

Genes assigned to this bin (1):
- LOC100778678 (structural maintenance of chromosomes protein 5)
